One subsystem of EMBL GEMs Chryseobacterium angstadtii KM, a genome-scale metabolic model of Chryseobacterium angstadtii KM: 7 reactions and 14 genes.
The model file names no subsystems; reactions are grouped by the subsystem or pathway that their identifiers have in BiGG, VMH, KEGG or MetaCyc, so a group may be only a fragment of its pathway.

- L-Alanine <-> D-Alanine in the cytosol. Alanine racemase (EC 5.1.1.1), encoded by WP_048505214.1.
- 2-Oxoglutarate + L-Alanine <-> L-Glutamate + Pyruvate in the cytosol. L-alanine transaminase (EC 2.6.1.2), encoded by WP_048505342.1 or WP_048506034.1 or WP_048507040.1.
- 2-Oxoglutarate + L-Aspartate <-> L-Glutamate + Oxaloacetate in the cytosol. Aspartate transaminase (EC 2.6.1.1), encoded by WP_048505266.1 or WP_048506034.1 or WP_048506775.1 or WP_048507047.1 or WP_048507594.1.
- L-Asparagine + H2O -> L-Aspartate + Ammonium in the periplasm. L-asparaginase (EC 3.5.1.38), encoded by WP_048508932.1.
- L-Asparagine + H2O -> L-Aspartate + Ammonium in the cytosol. L-asparaginase (EC 3.5.1.38), encoded by WP_048506872.1 or WP_048507904.1 or WP_048508932.1.
- L-Aspartate + ATP + L-Glutamine + H2O -> AMP + L-Asparagine + L-Glutamate + H+ + Diphosphate in the cytosol. Asparagine synthase (glutamine-hydrolysing) (EC 6.3.5.4), encoded by WP_048504867.1 or WP_048508904.1.
- L-Aspartate -> Fumarate + Ammonium in the cytosol. L-aspartase (EC 4.3.1.1), encoded by WP_048508187.1.

Genes: WP_048505214.1, WP_048505342.1, WP_048506034.1, WP_048507040.1, WP_048506872.1, WP_048507904.1, WP_048508932.1, WP_048504867.1, WP_048508904.1, WP_048508187.1, WP_048505266.1, WP_048506775.1, WP_048507047.1, WP_048507594.1

Subsystem: Alanine and Aspartate Metabolism